# Predicted complex CPT2-MTIF2-TSFM
Organism: Homo sapiens
Complex Portal accession: CPX-22058

Components:
- CPT2 (Carnitine O-palmitoyltransferase 2, mitochondrial, UniProt P23786)
- TSFM (Elongation factor Ts, mitochondrial, UniProt P43897)
- MTIF2 (Translation initiation factor IF-2, mitochondrial, UniProt P46199)

hu.MAP: huMAP3_06099.1
Evidence: machine learning method evidence used in automatic assertion (ECO:0008004)